Pathway: Pyrimidine metabolism - Mucilaginibacter sediminis
KEGG pathway msew00240
Organism: Mucilaginibacter sediminis (Prokaryotes > Bacteria > Bacteroidota > Mucilaginibacter)
The steps and any description are KEGG's general ones. This genome's genes are matched to them by orthology.
Only part of this genome's gene assignments is listed here.
Class: Metabolism > Nucleotide metabolism

Reactions
* L-Glutamine => Carbamoyl phosphate. 2 ATP + L-Glutamine + HCO3- + H2O <=> 2 ADP + Orthophosphate + L-Glutamate + Carbamoyl phosphate (R00575, EC 6.3.5.5). Catalysed by carbamoyl-phosphate synthase large subunit: carB (ACFGVS_18590); carbamoyl-phosphate synthase small subunit: carA (ACFGVS_26470).
* UMP <=> UDP. ATP + UMP <=> ADP + UDP (R00158, EC 2.7.4.22). Catalysed by uridylate kinase: pyrH (ACFGVS_22085).
* Deoxycytidine => dCMP. ATP + Deoxycytidine <=> ADP + dCMP (R01666, EC 2.7.1.74). Catalysed by deoxyadenosine/deoxycytidine kinase: ACFGVS_09450.
* dCTP => dUTP. dCTP + H2O <=> dUTP + Ammonia (R02325, EC 3.5.4.13). Catalysed by dCTP deaminase: dcd (ACFGVS_24345).
